D-alanine biosynthesis in Frateuria terrea

Class: Amino-acid biosynthesis. Proteins placed by automatic annotation (unreviewed entries).

Sub-pathway: D-alanine from L-alanine
Step 1 of 1: alanine racemase (EC 5.1.1.1). Genes: SAMN04487997_0571 (A0A1H6QFB2)
  L-alanine = D-alanine [RHEA:20249]
